A KEGG organism pathway
Organism: Terriglobus roseus (Prokaryotes > Bacteria > Acidobacteriota > Terriglobus)
The steps and any description are KEGG's general ones. This genome's genes are matched to them by orthology.

[Reactions]
UDP-N-acetyl-alpha-D-glucosamine => UDP-N-acetyl-3-(1-carboxyvinyl)-D-glucosamine. Phosphoenolpyruvate + UDP-N-acetyl-alpha-D-glucosamine <=> UDP-N-acetyl-3-(1-carboxyvinyl)-D-glucosamine + Orthophosphate (R00660, EC 2.5.1.7). Catalysed by UDP-N-acetylglucosamine 1-carboxyvinyltransferase: Terro_1392.
UDP-N-acetyl-3-(1-carboxyvinyl)-D-glucosamine => UDP-N-acetylmuramate. UDP-N-acetylmuramate + NAD+ <=> UDP-N-acetyl-3-(1-carboxyvinyl)-D-glucosamine + NADH + H+ (R03191, EC 1.3.1.98). Catalysed by UDP-N-acetylmuramate dehydrogenase: Terro_3219.
UDP-N-acetylmuramate => UDP-N-acetylmuramoyl-L-alanine. ATP + UDP-N-acetylmuramate + L-Alanine <=> ADP + Orthophosphate + UDP-N-acetylmuramoyl-L-alanine (R03193, EC 6.3.2.8). Catalysed by UDP-N-acetylmuramate--alanine ligase: Terro_3441.
UDP-N-acetylmuramoyl-L-alanine => UDP-N-acetylmuramoyl-L-alanyl-D-glutamate. ATP + UDP-N-acetylmuramoyl-L-alanine + D-Glutamate <=> ADP + Orthophosphate + UDP-N-acetylmuramoyl-L-alanyl-D-glutamate (R02783, EC 6.3.2.9). Catalysed by UDP-N-acetylmuramoylalanine--D-glutamate ligase: Terro_3446.
UDP-N-acetylmuramoyl-L-alanyl-gamma-D-glutamyl-L-lysine + D-Alanyl-D-alanine => UDPMurNAc(oyl-L-Ala-D-gamma-Glu-L-Lys-D-Ala-D-Ala). ATP + UDP-N-acetylmuramoyl-L-alanyl-gamma-D-glutamyl-L-lysine + D-Alanyl-D-alanine <=> ADP + Orthophosphate + UDPMurNAc(oyl-L-Ala-D-gamma-Glu-L-Lys-D-Ala-D-Ala) (R04573, EC 6.3.2.10). Catalysed by UDP-N-acetylmuramoyl-tripeptide--D-alanyl-D-alanine ligase: Terro_3448.
UDPMurNAc(oyl-L-Ala-D-gamma-Glu-L-Lys-D-Ala-D-Ala) + di-trans,poly-cis-Undecaprenyl phosphate => MurAc(oyl-L-Ala-D-gamma-Glu-L-Lys-D-Ala-D-Ala)-diphospho-undecaprenol. UDPMurNAc(oyl-L-Ala-D-gamma-Glu-L-Lys-D-Ala-D-Ala) + di-trans,poly-cis-Undecaprenyl phosphate <=> UMP + MurAc(oyl-L-Ala-D-gamma-Glu-L-Lys-D-Ala-D-Ala)-diphospho-undecaprenol (R05629, EC 2.7.8.13). Catalysed by phospho-N-acetylmuramoyl-pentapeptide-transferase: Terro_3447.
MurAc(oyl-L-Ala-D-gamma-Glu-L-Lys-D-Ala-D-Ala)-diphospho-undecaprenol => Undecaprenyl-diphospho-N-acetylmuramoyl-(N-acetylglucosamine)-L-alanyl-gamma-D-glutamyl-L-lysyl-D-alanyl-D-alanine. MurAc(oyl-L-Ala-D-gamma-Glu-L-Lys-D-Ala-D-Ala)-diphospho-undecaprenol + UDP-N-acetyl-alpha-D-glucosamine <=> Undecaprenyl-diphospho-N-acetylmuramoyl-(N-acetylglucosamine)-L-alanyl-gamma-D-glutamyl-L-lysyl-D-alanyl-D-alanine + UDP (R05662, EC 2.4.1.227). Catalysed by UDP-N-acetylglucosamine--N-acetylmuramyl-(pentapeptide) pyrophosphoryl-undecaprenol N-acetylglucosamine transferase: Terro_3444.
UDP-N-acetylmuramoyl-L-alanyl-D-glutamate => UDP-N-acetylmuramoyl-L-alanyl-gamma-D-glutamyl-meso-2,6-diaminopimelate. ATP + UDP-N-acetylmuramoyl-L-alanyl-D-glutamate + meso-2,6-Diaminoheptanedioate <=> ADP + Orthophosphate + UDP-N-acetylmuramoyl-L-alanyl-gamma-D-glutamyl-meso-2,6-diaminopimelate (R02788, EC 6.3.2.13). Catalysed by UDP-N-acetylmuramoyl-L-alanyl-D-glutamate--2,6-diaminopimelate ligase: Terro_3449.
UDP-N-acetylmuramoyl-L-alanyl-gamma-D-glutamyl-meso-2,6-diaminopimelate + D-Alanyl-D-alanine => UDP-N-acetylmuramoyl-L-alanyl-D-glutamyl-6-carboxy-L-lysyl-D-alanyl-D-alanine. ATP + UDP-N-acetylmuramoyl-L-alanyl-gamma-D-glutamyl-meso-2,6-diaminopimelate + D-Alanyl-D-alanine <=> ADP + Orthophosphate + UDP-N-acetylmuramoyl-L-alanyl-D-glutamyl-6-carboxy-L-lysyl-D-alanyl-D-alanine (R04617, EC 6.3.2.10). Catalysed by UDP-N-acetylmuramoyl-tripeptide--D-alanyl-D-alanine ligase: Terro_3448.
UDP-N-acetylmuramoyl-L-alanyl-D-glutamyl-6-carboxy-L-lysyl-D-alanyl-D-alanine + di-trans,poly-cis-Undecaprenyl phosphate => Undecaprenyl-diphospho-N-acetylmuramoyl-L-alanyl-D-glutamyl-meso-2,6-diaminopimeloyl-D-alanyl-D-alanine. UDP-N-acetylmuramoyl-L-alanyl-D-glutamyl-6-carboxy-L-lysyl-D-alanyl-D-alanine + di-trans,poly-cis-Undecaprenyl phosphate <=> UMP + Undecaprenyl-diphospho-N-acetylmuramoyl-L-alanyl-D-glutamyl-meso-2,6-diaminopimeloyl-D-alanyl-D-alanine (R05630, EC 2.7.8.13). Catalysed by phospho-N-acetylmuramoyl-pentapeptide-transferase: Terro_3447.
Undecaprenyl-diphospho-N-acetylmuramoyl-L-alanyl-D-glutamyl-meso-2,6-diaminopimeloyl-D-alanyl-D-alanine => Undecaprenyl-diphospho-N-acetylmuramoyl-(N-acetylglucosamine)-L-alanyl-D-glutamyl-meso-2,6-diaminopimeloyl-D-alanyl-D-alanine. Undecaprenyl-diphospho-N-acetylmuramoyl-L-alanyl-D-glutamyl-meso-2,6-diaminopimeloyl-D-alanyl-D-alanine + UDP-N-acetyl-alpha-D-glucosamine <=> Undecaprenyl-diphospho-N-acetylmuramoyl-(N-acetylglucosamine)-L-alanyl-D-glutamyl-meso-2,6-diaminopimeloyl-D-alanyl-D-alanine + UDP (R05032, EC 2.4.1.227). Catalysed by UDP-N-acetylglucosamine--N-acetylmuramyl-(pentapeptide) pyrophosphoryl-undecaprenol N-acetylglucosamine transferase: Terro_3444.
UDP-N-acetyl-3-(1-carboxyvinyl)-D-glucosamine => UDP-N-acetylmuramate. UDP-N-acetylmuramate + NADP+ <=> UDP-N-acetyl-3-(1-carboxyvinyl)-D-glucosamine + NADPH + H+ (R03192, EC 1.3.1.98). Catalysed by UDP-N-acetylmuramate dehydrogenase: Terro_3219.
D-Alanine <=> D-Alanyl-D-alanine. ATP + 2 D-Alanine <=> ADP + Orthophosphate + D-Alanyl-D-alanine (R01150, EC 6.3.2.4). Catalysed by D-alanine-D-alanine ligase: Terro_3949.
trans,trans-Farnesyl diphosphate => di-trans,poly-cis-Undecaprenyl diphosphate. trans,trans-Farnesyl diphosphate + 8 Isopentenyl diphosphate <=> di-trans,poly-cis-Undecaprenyl diphosphate + 8 Diphosphate (R06447, EC 2.5.1.31). Catalysed by undecaprenyl diphosphate synthase: Terro_0930.
di-trans,poly-cis-Undecaprenyl diphosphate => di-trans,poly-cis-Undecaprenyl phosphate. di-trans,poly-cis-Undecaprenyl diphosphate + H2O <=> di-trans,poly-cis-Undecaprenyl phosphate + Orthophosphate (R05627, EC 3.6.1.27). Catalysed by undecaprenyl-diphosphatase: Terro_3314.

[Other genes on the map]
Terro_3783: penicillin-binding protein, 1A family [K05366; EC 2.4.99.28, 3.4.16.4]
Terro_0745: membrane carboxypeptidase (penicillin-binding protein) [K05365; EC 2.4.99.28, 3.4.16.4]
Terro_3445: cell division protein FtsW [K03588; EC 2.4.99.28]
Terro_1039: cell elongation-specific peptidoglycan biosynthesis regulator RodA [K05837; EC 2.4.99.28]
Terro_1038: peptidoglycan glycosyltransferase [K05515; EC 3.4.16.4]
Terro_3433: cell division protein FtsI/penicillin-binding protein 2 [K05515; EC 3.4.16.4]
Terro_0577: D-alanyl-D-alanine carboxypeptidase, serine-type, PBP4 family [K07259; EC 3.4.16.4, 3.4.21.-]

The pathway described above: Peptidoglycan biosynthesis - Terriglobus roseus
KEGG pathway trs00550
Class: Metabolism > Glycan biosynthesis and metabolism
